Organism: Medicago truncatula
Source: MtruncatulaCyc table of 20230103 (computationally predicted pathway/genome database)

Steps:
1. isoliquiritigenin => (2S)-liquiritigenin (EC 5.5.1.6)
   enzyme: chalcone isomerase, encoded by MtrunA17_Chr7g0259891, MtrunA17_Chr7g0224381, MtrunA17_Chr3g0128761, MtrunA17_Chr2g0313901, MtrunA17_Chr1g0213051, MtrunA17_Chr1g0213041, MtrunA17_Chr1g0213031, MtrunA17_Chr1g0213021, MtrunA17_Chr1g0213011, MtrunA17_Chr1g0151081
2. (2S)-liquiritigenin + a reduced [NADPH-hemoprotein reductase] + dioxygen => 2-hydroxyliquiritigenin + an oxidized [NADPH-hemoprotein reductase] + H2O (EC 1.14.14.162)
   no enzyme is linked to this step in the database
3. 2-hydroxyliquiritigenin <=> licodione + H+ (spontaneous)
4. S-adenosyl-L-methionine + licodione => H+ + 2'-O-methyllicodione + S-adenosyl-L-homocysteine (EC 2.1.1.65)
   enzyme: licodione 2'-O-methyltransferase, encoded by MtrunA17_Chr1g0163601, MtrunA17_Chr1g0163611, MtrunA17_Chr1g0163621, MtrunA17_Chr1g0170931, MtrunA17_Chr1g0200491, MtrunA17_Chr2g0307521, MtrunA17_Chr3g0085201, MtrunA17_Chr3g0085211, MtrunA17_Chr6g0476581, MtrunA17_Chr7g0218131, MtrunA17_Chr7g0218181, MtrunA17_Chr7g0218211, MtrunA17_Chr7g0218261, MtrunA17_Chr7g0218271, MtrunA17_Chr7g0218301
5. 2'-O-methyllicodione => echinatin
   no enzyme is linked to this step in the database

Genes (25): MtrunA17_Chr7g0259891, MtrunA17_Chr7g0224381, MtrunA17_Chr3g0128761, MtrunA17_Chr2g0313901, MtrunA17_Chr1g0213051, MtrunA17_Chr1g0213041, MtrunA17_Chr1g0213031, MtrunA17_Chr1g0213021, MtrunA17_Chr1g0213011, MtrunA17_Chr1g0151081, MtrunA17_Chr1g0163601, MtrunA17_Chr1g0163611, MtrunA17_Chr1g0163621, MtrunA17_Chr1g0170931, MtrunA17_Chr1g0200491, MtrunA17_Chr2g0307521, MtrunA17_Chr3g0085201, MtrunA17_Chr3g0085211, MtrunA17_Chr6g0476581, MtrunA17_Chr7g0218131, MtrunA17_Chr7g0218181, MtrunA17_Chr7g0218211, MtrunA17_Chr7g0218261, MtrunA17_Chr7g0218271, MtrunA17_Chr7g0218301

This is the pathway echinatin biosynthesis

Identifier: PWY-6325
Pathway class: Flavonoid Biosynthesis
Expected taxonomic range: Fabaceae
Expected taxonomic range: Fabaceae
References: PMID 10540749, 9055445, 6221118, 9621457

Summary (from the reference record of this pathway):
Licorice, the root and rhizome of the genus Glycyrrhiza, has been used for centuries both in eastern and western medicine to treat a variety of illnesses. It is known for its wide-ranging therapeutic properties, including relief of rheumatic and other pain, and its healing effect on gastric ulcers. The roots contain a number of secondary metabolites including coumarins, flavonoids, isoflavonoids etc. Echinatin, a compound isolated from licorice (roots and rhizomes of Glycyrrhiza echinata), is a typical example of a small group of chalcone derivatives called retrochalcones. In chalcones and retrochalcones the O-substitution patterns of the A- and B-rings are reversed. Echinatin has been shown to disturb the mitochondrial energy transfer reactions and membrane permeability in the isolated rat liver mitochondria [PMID 6221118]. Echinatin, isolated from the roots of Glycyrrhiza inflata, also showed antimicrobial activity [PMID 9621457].
